One subsystem of Path2Models BMID000000141409, a genome-scale metabolic model of Moniliophthora perniciosa (strain FA553 / isolate CP02): 13 reactions and 16 genes.
The model assigns no subsystems; reactions are grouped by the KEGG pathway of their KEGG reaction, so a group may be only a fragment of its pathway. Arrows are two-way because the pipeline did not curate directions.

1. D-fructose-1,6-bisphosphate D-glyceraldehyde-3-phosphate-lyase (glycerone-phosphate-forming), EC 4.1.2.13
   D-fructofuranose 1,6-bisphosphate(4-) <=> D-glyceraldehyde 3-phosphate + glycerone phosphate  (intracellular)
   Genes: MPER_07595 or MPER_08852 or MPER_14772
   KEGG R01068, R01070

2. D-glyceraldehyde-3-phosphate:NAD+ oxidoreductase (phosphorylating), EC 1.2.1.12, 1.2.1.13, 1.2.1.59
   H(+) + NADH(2-) + 3-phosphonato-D-glyceroyl phosphate(4-) <=> D-glyceraldehyde 3-phosphate + NAD(+) + phosphate  (intracellular)
   Genes: MPER_11800
   KEGG R01061

3. D-glyceraldehyde-3-phosphate aldose-ketose-isomerase, EC 5.3.1.1
   glycerone phosphate <=> D-glyceraldehyde 3-phosphate  (intracellular)
   Genes: MPER_12017
   KEGG R01015

4. Sedoheptulose-7-phosphate:D-glyceraldehyde-3-phosphate glycolaldehyde transferase, EC 2.2.1.1
   sedoheptulose 7-phosphate(2-) + D-glyceraldehyde 3-phosphate <=> D-xylulose 5-phosphate(2-) + D-ribose 5-phosphate  (intracellular)
   Genes: MPER_07999 or MPER_10604
   KEGG R01641

5. D-ribose-5-phosphate aldose-ketose-isomerase, EC 5.3.1.20, 5.3.1.6
   D-ribulose 5-phosphate(2-) <=> D-ribose 5-phosphate  (intracellular)
   Genes: MPER_09493
   KEGG R01056

6. D-Fructose 6-phosphate:D-glyceraldehyde-3-phosphate glycolaldehyde transferase, EC 2.2.1.1
   D-xylulose 5-phosphate(2-) + D-erythrose 4-phosphate(2-) <=> D-glyceraldehyde 3-phosphate + beta-D-fructofuranose 6-phosphate(2-)  (intracellular)
   Genes: MPER_07999 or MPER_10604
   KEGG R01067, R01830

7. D-glyceraldehyde-3-phosphate:NADP+ oxidoreductase (phosphorylating), EC 1.2.1.13, 1.2.1.59
   H(+) + 3-phosphonato-D-glyceroyl phosphate(4-) + NADPH <=> NADP(+) + D-glyceraldehyde 3-phosphate + phosphate  (intracellular)
   Genes: MPER_11800
   KEGG R01063

8. D-Fructose-1,6-bisphosphate 1-phosphohydrolase, EC 3.1.3.11
   H2O + D-fructofuranose 1,6-bisphosphate(4-) <=> beta-D-fructofuranose 6-phosphate(2-) + phosphate  (intracellular)
   Genes: MPER_03848 or MPER_03527 or MPER_05684
   KEGG R00762, R04780

9. (S)-malate:NAD+ oxidoreductase, EC 1.1.1.299, 1.1.1.37, 1.1.1.38
   H(+) + NADH(2-) + oxaloacetate <=> NAD(+) + (S)-malate  (intracellular)
   Genes: MPER_04599 or MPER_07111
   KEGG R00342

10. Sedoheptulose 1,7-bisphosphate D-glyceraldehyde-3-phosphate-lyase, EC 4.1.2.-, 4.1.2.13
   D-erythrose 4-phosphate(2-) + glycerone phosphate <=> sedoheptulose 1,7-bisphosphate(4-)  (intracellular)
   Genes: MPER_07595 or MPER_08852 or MPER_14772
   KEGG R01829

11. ATP:3-phospho-D-glycerate 1-phosphotransferase, EC 2.7.2.3
   3-phosphonato-D-glyceroyl phosphate(4-) + ADP <=> 3-phospho-D-glycerate + ATP  (intracellular)
   Genes: MPER_12437
   KEGG R01512

12. L-Aspartate:2-oxoglutarate aminotransferase, EC 2.6.1.1
   oxaloacetate + L-glutamate <=> 2-oxoglutarate + L-aspartate(1-)  (intracellular)
   Genes: MPER_08751 or MPER_08419
   KEGG R00355

13. L-Alanine:2-oxoglutarate aminotransferase, EC 2.6.1.2
   pyruvate + L-glutamate <=> 2-oxoglutarate + L-alanine zwitterion  (intracellular)
   Genes: MPER_08419 or MPER_08751
   KEGG R00258

Subsystem: Carbon fixation in photosynthetic organisms